One subsystem of 1852364.3 (emmamglass/ProbioticsAndWomensHealth), a genome-scale metabolic model of Enterococcus timonensis: 3 reactions and 6 genes.
The model file names no subsystems; reactions are grouped by the subsystem or pathway that their identifiers have in BiGG, VMH, KEGG or MetaCyc, so a group may be only a fragment of its pathway.
Gene identifiers with a prefix, such as lagg:B0E33_10030, appear to be sequence matches in KEGG and can belong to other species.

reaction | equation | compartment | EC | gene rule | PMID
Indole Acetamide Hydrolase | Indole-3-acetamide + H2O → Indoleacetate + NH3 | cytosol | 3.5.1.4 | lagg:B0E33_10030 or vei:Veis_0353 or pdi:BDI_0038 or fbt:D770_25305 | -
Acetyl-CoA:aralkylamine N-acetyltransferase | Serotonin + Acetyl-CoA → N-Acetylserotonin + CoA + H+ | cytosol | 2.3.1.87 | dsa:Desal_3052 | -
Hydorogen-peroxide:hydrogen-peroxide oxidoreductase | 2 3-Hydroxyanthranilate + 4 O2 → 2 O2- + Cinnavalininate + 2 H2O2 + 2 H+ | cytosol | 1.11.1.21, 1.11.1.6 | rsa:RSal33209_0845 | -

Genes: lagg:B0E33_10030, vei:Veis_0353, pdi:BDI_0038, fbt:D770_25305, dsa:Desal_3052, rsa:RSal33209_0845

Subsystem: Tryptophan metabolism